Organism: Kitasatospora aureofaciens. Proteins placed by automatic annotation (unreviewed entries).

Sub-pathway: L-cysteine from L-homocysteine and L-serine
Step 1 of 2: cystathionine beta-synthase (EC 4.2.1.22). Genes: HS99_0035810 (A0A1E7N193)
  L-homocysteine + L-serine = L,L-cystathionine + H2O [RHEA:10112]

Pathway: L-cysteine biosynthesis (amino-acid biosynthesis) in Kitasatospora aureofaciens.
